Reactions with no subsystem in Eubacterium callanderi (part 2 of 2)
Subsystem of KBase model GCF_000152245.2, a genome-scale metabolic model of Eubacterium callanderi. It holds 230 reactions and 176 genes.

reaction | equation | compartment | EC | gene rule | PMID
6-methyl-octanoyl-ACP:malonyl-[acyl-carrier-protein] C-acyltransferase (decarboxylating) | Malonyl-acyl-carrierprotein- + 6-methyl-octanoyl-ACP -> CO2 + ACP + 8-methyl-3-oxo-decanoyl-ACP | cytosol | 2.3.1.0 | ELI_RS07075 and fabF | -
8-methyl-3-oxo-decanoyl-ACP:NADP+ oxidoreductase | NADPH + H+ + 8-methyl-3-oxo-decanoyl-ACP <-> NADP + 8-methyl-3-hydroxy-decanoyl-ACP | cytosol | 1.1.1.0 | ELI_RS12915 and fabG and ELI_RS01405 and hdhA and ELI_RS08025 and ELI_RS05140 and ELI_RS12585 | -
8-methyl-3-hydroxy-decanoyl-ACP hydro-lyase | 8-methyl-3-hydroxy-decanoyl-ACP -> H2O + 8-methyl-trans-dec-2-enoyl-ACP | cytosol | 4.2.1.0 | - | -
8-methyl-trans-dec-2-enoyl-ACP:NAD+ oxidoreductase (A-specific) | NADH + H+ + 8-methyl-trans-dec-2-enoyl-ACP -> NAD + 8-methyl-decanoyl-ACP | cytosol | 1.3.1.0 | - | -
8-methyl-decanoyl-ACP:malonyl-[acyl-carrier-protein] C-acyltransferase (decarboxylating) | Malonyl-acyl-carrierprotein- + 8-methyl-decanoyl-ACP -> CO2 + ACP + 10-methyl-3-oxo-dodecanoyl-ACP | cytosol | 2.3.1.0 | ELI_RS07075 and fabF | -
10-methyl-3-oxo-dodecanoyl-ACP:NADP+ oxidoreductase | NADPH + H+ + 10-methyl-3-oxo-dodecanoyl-ACP <-> NADP + 10-methyl-3-hydroxy-dodecanoyl-ACP | cytosol | 1.1.1.0 | ELI_RS12915 and fabG and ELI_RS01405 and hdhA and ELI_RS08025 and ELI_RS05140 and ELI_RS12585 | -
10-methyl-3-hydroxy-dodecanoyl-ACP hydro-lyase | 10-methyl-3-hydroxy-dodecanoyl-ACP -> H2O + 10-methyl-trans-dodec-2-enoyl-ACP | cytosol | 4.2.1.0 | - | -
10-methyl-trans-dodec-2-enoyl-ACP:NAD+ oxidoreductase (A-specific) | NADH + H+ + 10-methyl-trans-dodec-2-enoyl-ACP -> NAD + 10-methyl-dodecanoyl-ACP | cytosol | 1.3.1.0 | - | -
10-methyl-dodecanoyl-ACP:malonyl-[acyl-carrier-protein] C-acyltransferase (decarboxylating) | Malonyl-acyl-carrierprotein- + 10-methyl-dodecanoyl-ACP -> CO2 + ACP + 12-methyl-3-oxo-tetra-decanoyl-ACP | cytosol | 2.3.1.0 | ELI_RS07075 and fabF | -
12-methyl-3-oxo-tetra-decanoyl-ACP:NADP+ oxidoreductase | NADPH + H+ + 12-methyl-3-oxo-tetra-decanoyl-ACP <-> NADP + 12-methyl-3-hydroxy-tetra-decanoyl-ACP | cytosol | 1.1.1.0 | ELI_RS12915 and fabG and ELI_RS01405 and hdhA and ELI_RS08025 and ELI_RS05140 and ELI_RS12585 | -
12-methyl-3-hydroxy-tetra-decanoyl-ACP hydro-lyase | 12-methyl-3-hydroxy-tetra-decanoyl-ACP -> H2O + 12-methyl-trans-tetra-dec-2-enoyl-ACP | cytosol | 4.2.1.0 | - | -
12-methyl-trans-tetra-dec-2-enoyl-ACP:NAD+ oxidoreductase (A-specific) | NADH + H+ + 12-methyl-trans-tetra-dec-2-enoyl-ACP -> NAD + 12-methyl-tetra-decanoyl-ACP | cytosol | 1.3.1.0 | - | -
12-methyl-tetra-decanoyl-ACP:malonyl-[acyl-carrier-protein] C-acyltransferase (decarboxylating) | Malonyl-acyl-carrierprotein- + 12-methyl-tetra-decanoyl-ACP -> CO2 + ACP + 14-methyl-3-oxo-hexa-decanoyl-ACP | cytosol | 2.3.1.0 | ELI_RS07075 and fabF | -
14-methyl-3-oxo-hexa-decanoyl-ACP:NADP+ oxidoreductase | NADPH + H+ + 14-methyl-3-oxo-hexa-decanoyl-ACP <-> NADP + 14-methyl-3-hydroxy-hexa-decanoyl-ACP | cytosol | 1.1.1.0 | ELI_RS12915 and fabG and ELI_RS01405 and hdhA and ELI_RS08025 and ELI_RS05140 and ELI_RS12585 | -
14-methyl-3-hydroxy-hexa-decanoyl-ACP hydro-lyase | 14-methyl-3-hydroxy-hexa-decanoyl-ACP -> H2O + 14-methyl-trans-hexa-dec-2-enoyl-ACP | cytosol | 4.2.1.0 | - | -
14-methyl-trans-hexa-dec-2-enoyl-ACP:NAD+ oxidoreductase (A-specific) | NADH + H+ + 14-methyl-trans-hexa-dec-2-enoyl-ACP -> NAD + 14-methyl-hexa-decanoyl-ACP | cytosol | 1.3.1.0 | - | -
citrate hydroxymutase | Citrate <-> Isocitrate | cytosol | 4.2.1.3 | ELI_RS17315 | -
DNA replication | -> DNA replication | cytosol | - | holA and ELI_RS05015 and smc and dnaX and ligA and dnaG and ELI_RS06900 and pcrA and dnaA and ELI_RS11005 and ELI_RS13485 and ELI_RS20930 and topA and gyrB and gyrA and ELI_RS05605 and ELI_RS06785 and priA and ELI_RS17015 and scpB and ELI_RS00935 and ELI_RS20375 and dnaN and ELI_RS14170 and holB and ELI_RS06955 | -
aminopeptidase | H2O + gly-asp-L <-> Glycine + L-Aspartate | cytosol | 3.4.13.18 | (ELI_RS10285 and map) or ELI_RS13915 | -
Gly-Phe aminopeptidase | H2O + Gly-Phe <-> Glycine + L-Phenylalanine | cytosol | 3.4.11.2 | (ELI_RS10285 and map) or ELI_RS13915 | -
aminopeptidase | H2O + L-alanylglycine <-> Glycine + L-Alanine | cytosol | 3.4.13.18 | (ELI_RS10285 and map) or ELI_RS13915 | -
Gly-Try aminopeptidase | H2O + Gly-Tyr <-> Glycine + L-Tyrosine | cytosol | 3.4.11.2 | (ELI_RS10285 and map) or ELI_RS13915 | -
aminopeptidase | H2O + Gly-Gln <-> Glycine + L-Glutamine | cytosol | 3.4.13.18 | (ELI_RS10285 and map) or ELI_RS13915 | -
Gly-Cys aminopeptidase | H2O + Gly-Cys <-> Glycine + L-Cysteine | cytosol | 3.4.11.2 | (ELI_RS10285 and map) or ELI_RS13915 | -
methionyl aminopeptidase | H2O + gly-glu-L <-> L-Glutamate + Glycine | cytosol | - | (ELI_RS10285 and map) or ELI_RS13915 | -
10-Formyltetrahydrofolate:L-glutamate ligase (ADP-forming) | ATP + L-Glutamate + 10-Formyltetrahydrofolate -> ADP + Phosphate + H+ + 10-Formyl-THF-L-glutamate | cytosol | 6.3.2.12, 6.3.2.17 | ELI_RS03225 | -
methionyl aminopeptidase | H2O + ala-L-glu-L <-> L-Glutamate + L-Alanine | cytosol | - | (ELI_RS10285 and map) or ELI_RS13915 | -
4-Hydroxy-L-glutamate:2-oxoglutarate aminotransferase | 2-Oxoglutarate + 4-Hydroxy-L-glutamate <-> L-Glutamate + 4-Hydroxy-2-oxoglutarate | cytosol | 2.6.1.23 | ELI_RS04880 and ELI_RS07460 and ELI_RS01225 and ELI_RS05355 and ELI_RS00750 | -
methionyl aminopeptidase | H2O + ala-L-Thr-L <-> L-Alanine + L-Threonine | cytosol | - | (ELI_RS10285 and map) or ELI_RS13915 | -
aminopeptidase | H2O + Ala-Gln <-> L-Alanine + L-Glutamine | cytosol | 3.4.13.18 | (ELI_RS10285 and map) or ELI_RS13915 | -
aminopeptidase | H2O + ala-L-asp-L <-> L-Alanine + L-Aspartate | cytosol | 3.4.13.18 | (ELI_RS10285 and map) or ELI_RS13915 | -
aminopeptidase | H2O + Ala-His <-> L-Alanine + L-Histidine | cytosol | 3.4.13.18 | (ELI_RS10285 and map) or ELI_RS13915 | -
methionyl aminopeptidase | H2O + H+ + met-L-ala-L <-> L-Alanine + L-Methionine | cytosol | - | (ELI_RS10285 and map) or ELI_RS13915 | -
aminopeptidase | H2O + Gly-Met <-> Glycine + L-Methionine | cytosol | 3.4.13.18 | (ELI_RS10285 and map) or ELI_RS13915 | -
Gly-Leu aminopeptidase | H2O + Gly-Leu <-> Glycine + L-Leucine | cytosol | 3.4.11.2 | (ELI_RS10285 and map) or ELI_RS13915 | -
methionyl aminopeptidase | H2O + gly-asn-L <-> Glycine + L-Asparagine | cytosol | - | (ELI_RS10285 and map) or ELI_RS13915 | -
anteisopentadecanoyl-UDP-glucosyltransferase (monoglucosyl) | UDP-glucose + 1,2-Dianteisopentadecanoyl-sn-glycerol <-> UDP + Monoglucosyl-1,2 dianteisopentadecanoylglycerol | cytosol | - | ELI_RS16620 | -
anteisopentadecanoyl-UDP-glucosyltransferase (diglucosyl) | UDP-glucose + Monoglucosyl-1,2 dianteisopentadecanoylglycerol <-> UDP + Diglucosyl-1,2 dianteisopentadecanoylglycerol | cytosol | - | ELI_RS16620 | -
4-methyl-pentanoyl-ACP:malonyl-[acyl-carrier-protein] C-acyltransferase (decarboxylating) | Malonyl-acyl-carrierprotein- + 4-methyl-pentanoyl-ACP -> CO2 + ACP + 6-methyl-3-oxo-heptanoyl-ACP | cytosol | 2.3.1.0 | ELI_RS07075 and fabF | -
6-methyl-3-oxo-heptanoyl-ACP:NADP+ oxidoreductase | NADPH + H+ + 6-methyl-3-oxo-heptanoyl-ACP <-> NADP + 6-methyl-3-hydroxy-heptanoyl-ACP | cytosol | 1.1.1.0 | ELI_RS12915 and fabG and ELI_RS01405 and hdhA and ELI_RS08025 and ELI_RS05140 and ELI_RS12585 | -
anteisoheptadecanoyl-UDP-glucosyltransferase (monoglucosyl) | UDP-glucose + 1,2-Dianteisoheptadecanoyl-sn-glycerol <-> UDP + Monoglucosyl-1,2 dianteisoheptadecanoylglycerol | cytosol | - | ELI_RS16620 | -
anteisoheptadecanoyl-UDP-glucosyltransferase (diglucosyl) | UDP-glucose + Monoglucosyl-1,2 dianteisoheptadecanoylglycerol <-> UDP + Diglucosyl-1,2 dianteisoheptadecanoylglycerol | cytosol | - | ELI_RS16620 | -
anteisoheptadecanoyl-lipoteichoic acid synthesis (n=24), linked, unsubstituted | 24 CDPglycerol + Diglucosyl-1,2 dianteisoheptadecanoylglycerol -> 24 CMP + 24 H+ + Anteisoheptadecanoyllipoteichoic acid (n=24), linked, unsubstituted | cytosol | 2.7.8.12 | - | -
anteisoheptadecanoyl-lipoteichoic acid synthesis (n=24), unlinked, D-alanine substituted | 24 ATP + 24 D-Alanine + Anteisoheptadecanoyllipoteichoic acid (n=24), linked, unsubstituted -> 24 PPi + 24 AMP + 48 H+ + Anteisoheptadecanoyllipoteichoic acid (n=24), linked, D-alanine substituted | cytosol | - | - | -
anteisoheptadecanoyl-lipoteichoic acid synthesis (n=24), linked, glucose substituted | 24 UDP-glucose + Anteisoheptadecanoyllipoteichoic acid (n=24), linked, unsubstituted -> 24 UDP + Anteisoheptadecanoyllipoteichoic acid (n=24), linked, glucose substituted | cytosol | 2.4.1.52 | - | -
anteisoheptadecanoyl-lipoteichoic acid synthesis (n=24), linked, N-acetylglucosamine substituted | 24 UDP-N-acetylglucosamine + Anteisoheptadecanoyllipoteichoic acid (n=24), linked, unsubstituted -> 24 UDP + Anteisoheptadecanoyllipoteichoic acid (n=24), linked, N-acetyl-D-glucosamine | cytosol | 2.7.8.- | - | -
2-Acetolactate carboxy-lyase | H+ + ALCTT -> CO2 + ACTN | cytosol | 4.1.1.5 | ELI_RS16410 | -
NAD kinase (dTTP) | NAD + TTP <-> NADP + H+ + dTDP | cytosol | 2.7.1.23 | ELI_RS12985 | -
methionyl aminopeptidase | H2O + gly-pro-L -> Glycine + L-Proline | cytosol | - | (ELI_RS10285 and map) or ELI_RS13915 | -
(S)-2-methylbutanoyl-CoA:oxygen 2,3-oxidoreductase | O2 + 2 2-Methylbutyryl-CoA -> 2 H2O + 2 Tiglyl-CoA | cytosol | 1.3.99.2 | ELI_RS01370 and ELI_RS16915 and ELI_RS02385 | -
FACOAL150(anteiso) | ATP + CoA + fa4 -> PPi + AMP + fa4coa | cytosol | 6.2.1.3 | ELI_RS15240 | -
6-methyl-heptanoyl-ACP:malonyl-[acyl-carrier-protein] C-acyltransferase (decarboxylating) | Malonyl-acyl-carrierprotein- + 6-methyl-heptanoyl-ACP -> CO2 + ACP + 8-methyl-3-oxo-nonanoyl-ACP | cytosol | 2.3.1.0 | ELI_RS07075 and fabF | -
8-methyl-3-oxo-nonanoyl-ACP:NADP+ oxidoreductase | NADPH + H+ + 8-methyl-3-oxo-nonanoyl-ACP <-> NADP + 8-methyl-3-hydroxy-nonanoyl-ACP | cytosol | 1.1.1.0 | ELI_RS12915 and fabG and ELI_RS01405 and hdhA and ELI_RS08025 and ELI_RS05140 and ELI_RS12585 | -
pyruvate ferredoxin oxidoreductase | CO2 + Acetyl-CoA + H+ + Reducedferredoxin <-> CoA + Pyruvate + Oxidizedferredoxin | cytosol | 1.2.7.1 | (ELI_RS12230 and ELI_RS01200) or (ELI_RS12215 and ELI_RS01215) or (ELI_RS01210 and porA) or ELI_RS12225 or nifJ | -
2-Acetolactate pyruvate-lyase (carboxylating) | TPP + ALCTT <-> Pyruvate + 2-Hydroxyethyl-ThPP | cytosol | 2.2.1.6 | ilvB and ilvB and ilvB and ilvN | -
(S)-2-Aceto-2-hydroxybutanoate pyruvate-lyase (carboxylating) | 2-Oxobutyrate + 2-Hydroxyethyl-ThPP <-> TPP + 2-Aceto-2-hydroxybutanoate | cytosol | 2.2.1.6 | ilvB and ilvB and ilvB and ilvN | -
NCAIR synthetase and NCAIR mutase | ATP + H2CO3 + AIR -> ADP + Phosphate + H+ + 5'-Phosphoribosyl-4-carboxy-5-aminoimidazole | cytosol | - | purE | -
4-amino-5-hydroxymethyl-2-methylpyrimidine synthetase | H2O + AIR <-> 0.5 O2 + Phosphate + H+ + Glycolaldehyde + Toxopyrimidine | cytosol | - | thiC and bzaB and thiC | -
Ethanolamine:oxygen oxidoreductase (deaminating) | NH3 + H2O2 + Glycolaldehyde -> H2O + O2 + Aminoethanol | cytosol | 1.4.3.8 | - | -
Acetyl-CoA:carbon-dioxide ligase (ADP-forming) | Acetyl-CoA + Carboxybiotin-carboxyl-carrier protein -> Malonyl-CoA + Holo-[carboxylase] | cytosol | 6.4.1.2 | ELI_RS07070 and accD | -
guanylate kinase (GMP:dATP) | H+ + dATP + GMP <-> GDP + dADP | cytosol | - | gmk | -
RNA transcription | -> RNA transcription | cytosol | - | rpoC and rnpA and rpoD and trmD and ELI_RS20580 and ELI_RS01600 and ELI_RS07440 and rnc and rpoB and ELI_RS17905 and mnmA and mnmA and nusA | -
isotetradecanoyl-UDP-glucosyltransferase (monoglucosyl) | UDP-glucose + 1,2-Diisotetradecanoyl-sn-glycerol <-> UDP + Monoglucosyl-1,2 diisotetradecanoylglycerol | cytosol | - | ELI_RS16620 | -
isotetradecanoyl-UDP-glucosyltransferase (diglucosyl) | UDP-glucose + Monoglucosyl-1,2 diisotetradecanoylglycerol <-> UDP + Diglucosyl-1,2 diisotetradecanoylglycerol | cytosol | - | ELI_RS16620 | -
aminopeptidase | H2O + Ala-Leu -> L-Alanine + L-Leucine | cytosol | 3.4.13.18 | (ELI_RS10285 and map) or ELI_RS13915 | -
FACOAL170(anteiso) | ATP + CoA + fa12 -> PPi + AMP + fa12coa | cytosol | 6.2.1.3 | ELI_RS15240 | -
Protein biosynthesis | -> Protein biosynthesis | cytosol | - | rpmA and serS and rplM and gatB and rpsG and rpmJ and ileS and rpsU and pheT and rplL and rpsC and rpsK and rplR and rplI and rpmD and rplS and rplF and rpsI and gatA and argS and rpsJ and hisS and alaS and rpsR and rplO and rplC and thrS and tyrS and rpsT and metG and rpsD and rpsS and rpmE and rpsQ and rpmI and rplQ and rplP and rpsF and rplX and rplD and rpmC and rplT and fmt and rpsE and rplJ and rpsH and leuS and rpsO and rpsM and aspS and lysS and ELI_RS17985 and rplV and cysS and rplN and gatC and rpsP and trpS and rplA and tilS and rplE and rplB and rplU and ELI_RS07110 and rpsL and pheS and rpsB and rplW and gltX and metG and rpmG | -
stearoyl-UDP-glucosyltransferase (monoglucosyl) | UDP-glucose + 1,2-Diacyl-sn-glycerol dioctadecanoyl <-> UDP + Monoglucosyl-1,2 distearoylglycerol | cytosol | - | ELI_RS16620 | -
stearoyl-UDP-glucosyltransferase (diglucosyl) | UDP-glucose + Monoglucosyl-1,2 distearoylglycerol <-> UDP + Diglucosyl-1,2 distearoylglycerol | cytosol | - | ELI_RS16620 | -
stearoyl-lipoteichoic acid synthesis (n=24), linked, unsubstituted | 24 CDPglycerol + Diglucosyl-1,2 distearoylglycerol -> 24 CMP + 24 H+ + Stearoyllipoteichoic acid (n=24), linked, unsubstituted | cytosol | 2.7.8.12 | - | -
stearoyl-lipoteichoic acid synthesis (n=24), linked, N-acetylglucosamine substituted | 24 UDP-N-acetylglucosamine + Stearoyllipoteichoic acid (n=24), linked, unsubstituted -> 24 UDP + Stearoyllipoteichoic acid (n=24), linked, N-acetyl-D-glucosamine | cytosol | 2.7.8.- | - | -
stearoyl-lipoteichoic acid synthesis (n=24), linked, glucose substituted | 24 UDP-glucose + Stearoyllipoteichoic acid (n=24), linked, unsubstituted -> 24 UDP + Stearoyllipoteichoic acid (n=24), linked, glucose substituted | cytosol | 2.4.1.52 | - | -
stearoyl-lipoteichoic acid synthesis (n=24), unlinked, D-alanine substituted | 24 ATP + 24 D-Alanine + Stearoyllipoteichoic acid (n=24), linked, unsubstituted -> 24 PPi + 24 AMP + 48 H+ + Stearoyllipoteichoic acid (n=24), linked, D-alanine substituted | cytosol | - | - | -
12-methyl-tridecanoyl-ACP:malonyl-[acyl-carrier-protein] C-acyltransferase (decarboxylating) | Malonyl-acyl-carrierprotein- + 12-methyl-tridecanoyl-ACP -> CO2 + ACP + 14-methyl-3-oxo-pentadecanoyl-ACP | cytosol | 2.3.1.0 | ELI_RS07075 and fabF | -
14-methyl-3-oxo-pentadecanoyl-ACP:NADP+ oxidoreductase | NADPH + H+ + 14-methyl-3-oxo-pentadecanoyl-ACP <-> NADP + 14-methyl-3-hydroxy-pentadecanoyl-ACP | cytosol | 1.1.1.0 | ELI_RS12915 and fabG and ELI_RS01405 and hdhA and ELI_RS08025 and ELI_RS05140 and ELI_RS12585 | -
isoheptadecanoyl-UDP-glucosyltransferase (monoglucosyl) | UDP-glucose + 1,2-Diisoheptadecanoyl-sn-glycerol <-> UDP + Monoglucosyl-1,2 diisoheptadecanoylglycerol | cytosol | - | ELI_RS16620 | -
isoheptadecanoyl-UDP-glucosyltransferase (diglucosyl) | UDP-glucose + Monoglucosyl-1,2 diisoheptadecanoylglycerol <-> UDP + Diglucosyl-1,2 diisoheptadecanoylglycerol | cytosol | - | ELI_RS16620 | -
isoheptadecanoyl-lipoteichoic acid synthesis (n=24), linked, unsubstituted | 24 CDPglycerol + Diglucosyl-1,2 diisoheptadecanoylglycerol -> 24 CMP + 24 H+ + Isoheptadecanoyllipoteichoic acid (n=24), linked, unsubstituted | cytosol | 2.7.8.12 | - | -
isoheptadecanoyl-lipoteichoic acid synthesis (n=24), unlinked, D-alanine substituted | 24 ATP + 24 D-Alanine + Isoheptadecanoyllipoteichoic acid (n=24), linked, unsubstituted -> 24 PPi + 24 AMP + 48 H+ + Isoheptadecanoyllipoteichoic acid (n=24), linked, D-alanine substituted | cytosol | - | - | -
isoheptadecanoyl-lipoteichoic acid synthesis (n=24), linked, N-acetylglucosamine substituted | 24 UDP-N-acetylglucosamine + Isoheptadecanoyllipoteichoic acid (n=24), linked, unsubstituted -> 24 UDP + Isoheptadecanoyllipoteichoic acid (n=24), linked, N-acetyl-D-glucosamine | cytosol | 2.7.8.- | - | -
isoheptadecanoyl-lipoteichoic acid synthesis (n=24), linked, glucose substituted | 24 UDP-glucose + Isoheptadecanoyllipoteichoic acid (n=24), linked, unsubstituted -> 24 UDP + Isoheptadecanoyllipoteichoic acid (n=24), linked, glucose substituted | cytosol | 2.4.1.52 | - | -
2-Acetolactate methylmutase | ALCTT <-> 2-Oxo-3-hydroxyisovalerate | cytosol | 5.4.99.3 | ilvC | -
3-Oxooctodecanoyl-ACP:malonyl-[acyl-carrier-protein] C-acyltransferase (decarboxylating) | hexadecanoyl-acp + Malonyl-acyl-carrierprotein- -> CO2 + ACP + 3-Oxooctodecanoyl-ACP | cytosol | 2.3.1.0 | ELI_RS07075 and fabF | -
3-Hydroxyoctodecanoyl-ACP:NADP+ oxidoreductase | NADPH + H+ + 3-Oxooctodecanoyl-ACP <-> NADP + 3-Hydroxyoctodecanoyl-ACP | cytosol | 1.1.1.0 | ELI_RS12915 and fabG and ELI_RS01405 and hdhA and ELI_RS08025 and ELI_RS05140 and ELI_RS12585 | -
rxn04132 | H2O + 5-Hydroxyisourate -> CO2 + H+ + (R)-Allantoin | cytosol | - | - | -
D-mannose-6-phosphate aldose-ketose-isomerase | D-mannose-6-phosphate <-> D-fructose-6-phosphate | cytosol | 5.3.1.8 | ELI_RS13180 | -
D-glucose-6-phosphate aldose-ketose-isomerase | D-glucose-6-phosphate <-> D-fructose-6-phosphate | cytosol | 5.3.1.9 | ELI_RS06615 | -
FACOAL140(ISO) | ATP + CoA + fa1 -> PPi + AMP + fa1coa | cytosol | 6.2.1.3 | ELI_RS15240 | -
beta-glucosidase (methyl-alpha-D-glucoside) | H2O + alpha-Methyl-D-glucoside <-> D-Glucose + Methanol | cytosol | 3.2.1.21 | ELI_RS04535 | -
beta-glucosidase | H2O + beta-Methylglucoside <-> D-Glucose + Methanol | cytosol | 3.2.1.21 | ELI_RS04535 | -
Glycerone phosphate phosphohydrolase (alkaline optimum) | H2O + Glycerone-phosphate -> Phosphate + Glycerone | cytosol | 3.1.3.1, 3.1.3.2 | ELI_RS02415 | -
glycerol-3-phosphate: acyl-coa acyltransferase (16:0) | H+ + Glycerol-3-phosphate + Palmitoyl-CoA -> CoA + 1-hexadecanoyl-sn-glycerol 3-phosphate | cytosol | 2.3.1.15 | plsX and plsY | -
palmitoyl-1-acylglycerol-3-phosphate O-acyltransferase | Palmitoyl-CoA + 1-hexadecanoyl-sn-glycerol 3-phosphate -> CoA + 1,2-dihexadecanoyl-sn-glycerol 3-phosphate | cytosol | 2.3.1.51 | ELI_RS10965 and ELI_RS18340 | -
FACOAL170(ISO) | ATP + CoA + fa11 -> PPi + AMP + fa11coa | cytosol | 6.2.1.3 | ELI_RS15240 | -
isohexadecanoyl-UDP-glucosyltransferase (monoglucosyl) | UDP-glucose + 1,2-Diisohexadecanoyl-sn-glycerol <-> UDP + Monoglucosyl-1,2 diisohexadecanoylglycerol | cytosol | - | ELI_RS16620 | -
isohexadecanoyl-UDP-glucosyltransferase (diglucosyl) | UDP-glucose + Monoglucosyl-1,2 diisohexadecanoylglycerol <-> UDP + Diglucosyl-1,2 diisohexadecanoylglycerol | cytosol | - | ELI_RS16620 | -
palmitoyl-UDP-glucosyltransferase (monoglucosyl) | UDP-glucose + 1,2-Diacyl-sn-glycerol dihexadecanoyl <-> UDP + Monoglucosyl-1,2 dipalmitoylglycerol | cytosol | - | ELI_RS16620 | -
palmitoyl-UDP-glucosyltransferase (diglucosyl) | UDP-glucose + Monoglucosyl-1,2 dipalmitoylglycerol <-> UDP + Diglucosyl-1,2 dipalmitoylglycerol | cytosol | - | ELI_RS16620 | -
FACOAL150(ISO) | ATP + CoA + fa3 -> PPi + AMP + fa3coa | cytosol | 6.2.1.3 | ELI_RS15240 | -
Dihydrolipoamide:NAD+ oxidoreductase | NAD + Dihydrolipoamide <-> NADH + H+ + Lipoamide | cytosol | 1.8.1.4 | lpdA or lpdA or ELI_RS16865 | -
1,4-alpha-glucan-branching enzyme | Phosphate + Glycogen <-> Glucose-1-phosphate + glycogen(n-1) | cytosol | - | ELI_RS05135 | -
rxn04133 | H2O + 5-Hydroxyisourate -> CO2 + H+ + Allantoin | cytosol | - | - | -
isopentadecanoyl-UDP-glucosyltransferase (monoglucosyl) | UDP-glucose + 1,2-Diisopentadecanoyl-sn-glycerol <-> UDP + Monoglucosyl-1,2 diisopentadecanoylglycerol | cytosol | - | ELI_RS16620 | -
isopentadecanoyl-UDP-glucosyltransferase (diglucosyl) | UDP-glucose + Monoglucosyl-1,2 diisopentadecanoylglycerol <-> UDP + Diglucosyl-1,2 diisopentadecanoylglycerol | cytosol | - | ELI_RS16620 | -
8-methyl-nonanoyl-ACP:malonyl-[acyl-carrier-protein] C-acyltransferase (decarboxylating) | Malonyl-acyl-carrierprotein- + 8-methyl-nonanoyl-ACP -> CO2 + ACP + 10-methyl-3-oxo-undecanoyl-ACP | cytosol | 2.3.1.0 | ELI_RS07075 and fabF | -
10-methyl-3-oxo-undecanoyl-ACP:NADP+ oxidoreductase | NADPH + H+ + 10-methyl-3-oxo-undecanoyl-ACP <-> NADP + 10-methyl-3-hydroxy-undecanoyl-ACP | cytosol | 1.1.1.0 | ELI_RS12915 and fabG and ELI_RS01405 and hdhA and ELI_RS08025 and ELI_RS05140 and ELI_RS12585 | -
myristoyl-UDP-glucosyltransferase (monoglucosyl) | UDP-glucose + 1,2-Diacyl-sn-glycerol ditetradecanoyl <-> UDP + Monoglucosyl-1,2 dimyristoylglycerol | cytosol | - | ELI_RS16620 | -
myristoyl-UDP-glucosyltransferase (diglucosyl) | UDP-glucose + Monoglucosyl-1,2 dimyristoylglycerol <-> UDP + Diglucosyl-1,2 dimyristoylglycerol | cytosol | - | ELI_RS16620 | -
Cystathionine L-homocysteine-lyase (deaminating) | H2O + Cystathionine -> NH3 + Pyruvate + Homocysteine | cytosol | 4.4.1.8 | ELI_RS16305 | -
2-Methylpropanoyl-CoA:oxygen 2,3-oxidoreductase | O2 + 2 Isobutyryl-CoA -> 2 H2O + 2 Methacrylyl-CoA | cytosol | 1.3.99.2 | ELI_RS01370 and ELI_RS16915 and ELI_RS02385 | -
10-methyl-undecanoyl-ACP:malonyl-[acyl-carrier-protein] C-acyltransferase (decarboxylating) | Malonyl-acyl-carrierprotein- + 10-methyl-undecanoyl-ACP -> CO2 + ACP + 12-methyl-3-oxo-tridecanoyl-ACP | cytosol | 2.3.1.0 | ELI_RS07075 and fabF | -
12-methyl-3-oxo-tridecanoyl-ACP:NADP+ oxidoreductase | NADPH + H+ + 12-methyl-3-oxo-tridecanoyl-ACP <-> NADP + 12-methyl-3-hydroxy-tridecanoyl-ACP | cytosol | 1.1.1.0 | ELI_RS12915 and fabG and ELI_RS01405 and hdhA and ELI_RS08025 and ELI_RS05140 and ELI_RS12585 | -
CDP-glycerol:poly(glycerophosphate) glycerophosphotransferase | 45 CDPglycerol + N-Acetyl-beta-D-mannosaminyl-1,4-N-acetyl-D- glucosaminyldiphosphoundecaprenol -> 45 CMP + 45 H+ + Prenol-45n teichoic acid | cytosol | 2.7.8.12 | - | -
D-alanine-poly(phosphoribitol) ligase | 45 ATP + 45 D-Alanine + Prenol-45n teichoic acid -> 45 PPi + 45 AMP + 90 H+ + Prenol-45n teichoic acid-alanine substituted | cytosol | 6.1.1.13 | - | -
Poly(glycerol-phosphate) alpha-glucosyltransferase | 45 UDP-glucose + Prenol-45n teichoic acid -> 45 UDP + Prenol-45n teichoic acid-glucose substituted | cytosol | 2.4.1.52 | - | -
2-octaprenylphenol hydroxylase | O2 + 2 2-Octaprenylphenol -> 2 2-Octaprenyl-6-hydroxyphenol | cytosol | - | - | -
Adenosine 3',5'-bisphosphate 3'-phosphohydrolase | H2O + Adenosine 3-5-bisphosphate -> Phosphate + AMP | cytosol | 3.1.3.7 | - | -
menaquinone biosynthesis protein-related | 2-Oxoglutarate + H+ + Isochorismate -> CO2 + Pyruvate + SHCHC | cytosol | 2.5.1.64, 4.1.1.71, 4.1.3.- | - | -
S-(5-deoxy-D-ribos-5-yl)-L-homocysteine homocysteine-lyase | H2O + S-Ribosylhomocysteine -> D-Ribose + Homocysteine | cytosol | 4.4.1.21 | - | -
2-octaprenyl-6-methoxyphenol hydroxylase | O2 + 2-Octaprenyl-6-methoxyphenol -> H2O + 2-Octaprenyl-6-methoxy-1,4-benzoquinone | cytosol | - | - | -
rxn12008 | Isopentenyldiphosphate + all-trans-Heptaprenyl diphosphate -> PPi + H+ + Farnesylfarnesylgeraniol | cytosol | 2.5.1.- | - | -
TECA4S | H2O + 30 UDP-glucose + 30 UDP-N-acetyl-D-galactosamine -> 30 UDP + 30 H+ + 30 UMP + tcam | cytosol | - | - | -
4-hydroxy-benzyl-alcohol dehydrogenase | NAD + 4-Hydroxy-benzylalcohol -> NADH + H+ + p-Hydroxybenzaldehyde | cytosol | - | - | -
peptide-methionine:thioredoxin-disulfide S-oxidoreductase | H2O + trdox + Peptide-L-methionine <-> trdrd + Peptide-L-methionine (R)-S-oxide | cytosol | 1.8.4.12 | msrB | -
hydrogen peroxide reductase (thioredoxin) | H2O2 + trdrd -> 2 H2O + trdox | cytosol | 1.11.1.- | trxA and trxA and trxA | -
Spermidine synthase | S-Adenosyl-L-methionine + Putrescine -> CO2 + 5-Methylthioadenosine + Spermidine | cytosol | - | - | -
S-Adenosyl-L-methionine hydrolase | H+ + 5-Methylthioadenosine + L-Homoserine -> H2O + S-Adenosyl-L-methionine | cytosol | 3.3.1.2 | - | -